Biotin metabolism - Lactococcus petauri
KEGG pathway lpet00780
Organism: Lactococcus petauri (Prokaryotes > Bacteria > Bacilli > Lactococcus)
Derived from the reference map by orthology, which does not show that the pathway is active here.
Only part of this genome's gene assignments is listed here.
Class: Metabolism > Metabolism of cofactors and vitamins

Biotin (vitamin H or vitamin B7) is the essential cofactor of biotin-dependent carboxylases, such as pyruvate carboxylase and acetyl-CoA carboxylase. Mammals cannot synthesize biotin, while in bacteria, fungi, and plants it is synthesized from pimelate thioester through different pathways. In E. coli and many organisms, pimelate thioester is derived from malonyl-ACP. The pathway starts with the methylation to malonyl-ACP methyl ester, followed by the fatty acid chain elongation cycle to form pimeloyl-ACP methyl ester, which is then demethylated to form pimeloyl-ACP. Pimeloyl-ACP is converted to biotin through the final four steps in the biotin bicyclic ring assembly, which are conserved among biotin-producing organisms. In B. subtilis, biotin is derived from pimeloyl-ACP formed by oxidative cleavage of long-chain acyl-ACPs. Some bacteria synthesize biotin from pimeloyl-CoA derived from pimelate. Biotin is covalently attached to biotin-dependent carboxylase by biotin protein ligase, also known as holocarboxylase synthase in mammals, to form an active holocarboxylase. After degradation of the biotinylated carboxylase into biocytin, it is further degraded by biotinidase to release free biotin, which is recycled in holocarboxylase synthesis. Biotin is catabolized by beta-oxidation of the valeric acid side chain or oxidation of sulfur in the heterocyclic ring.

Pimeloyl-ACP biosynthesis, BioC-BioH pathway, malonyl-ACP => pimeloyl-ACP (module M00572, partly present)
Step 1: Malonyl-[acyl-carrier protein] => Malonyl-[acp] methyl ester. Reaction R09543.
Step 2: Malonyl-[acp] methyl ester => 3-Ketoglutaryl-[acp] methyl ester. Malonyl-[acp] methyl ester + Malonyl-[acyl-carrier protein] <=> 3-Ketoglutaryl-[acp] methyl ester + CO2 + Acyl-carrier protein (R10115, EC 2.3.1.179). Catalysed by 3-oxoacyl-[acyl-carrier-protein] synthase II: fabF (lgb_00523).
Step 3: 3-Ketoglutaryl-[acp] methyl ester => 3-Hydroxyglutaryl-[acp] methyl ester. 3-Ketoglutaryl-[acp] methyl ester + NADPH + H+ <=> 3-Hydroxyglutaryl-[acp] methyl ester + NADP+ (R10116, EC 1.1.1.100). Catalysed by 3-oxoacyl-[acyl-carrier protein] reductase: fabG_1 (lgb_00522), bacC (lgb_00536), fabG_2 (lgb_01254).
Step 4: 3-Hydroxyglutaryl-[acp] methyl ester => Enoylglutaryl-[acp] methyl ester. 3-Hydroxyglutaryl-[acp] methyl ester <=> Enoylglutaryl-[acp] methyl ester + H2O (R10117, EC 4.2.1.59). Catalysed by 3-hydroxyacyl-[acyl-carrier-protein] dehydratase: fabZ_1 (lgb_00525), fabZ_2 (lgb_01640).
Step 5: Enoylglutaryl-[acp] methyl ester => Glutaryl-[acp] methyl ester. Enoylglutaryl-[acp] methyl ester + NADPH + H+ <=> Glutaryl-[acp] methyl ester + NADP+ (R10118, EC 1.3.1.10). Catalysed by enoyl-[acyl-carrier protein] reductase I: fabI (lgb_01638).
Step 6: Glutaryl-[acp] methyl ester => 3-Ketopimeloyl-[acp] methyl ester. Glutaryl-[acp] methyl ester + Malonyl-[acyl-carrier protein] <=> 3-Ketopimeloyl-[acp] methyl ester + CO2 + Acyl-carrier protein (R10119, EC 2.3.1.179). Catalysed by 3-oxoacyl-[acyl-carrier-protein] synthase II: fabF.
Step 7: 3-Ketopimeloyl-[acp] methyl ester => 3-Hydroxypimeloyl-[acp] methyl ester. 3-Ketopimeloyl-[acp] methyl ester + NADPH + H+ <=> 3-Hydroxypimeloyl-[acp] methyl ester + NADP+ (R10120, EC 1.1.1.100). Catalysed by 3-oxoacyl-[acyl-carrier protein] reductase: fabG_1, bacC, fabG_2.
Step 8: 3-Hydroxypimeloyl-[acp] methyl ester => Enoylpimeloyl-[acp] methyl ester. 3-Hydroxypimeloyl-[acp] methyl ester <=> Enoylpimeloyl-[acp] methyl ester + H2O (R10121, EC 4.2.1.59). Catalysed by 3-hydroxyacyl-[acyl-carrier-protein] dehydratase: fabZ_1, fabZ_2.
Step 9: Enoylpimeloyl-[acp] methyl ester => Pimeloyl-[acyl-carrier protein] methyl ester. Enoylpimeloyl-[acp] methyl ester + NADPH + H+ <=> Pimeloyl-[acyl-carrier protein] methyl ester + NADP+ (R10122, EC 1.3.1.10). Catalysed by enoyl-[acyl-carrier protein] reductase I: fabI.
Step 10: Pimeloyl-[acyl-carrier protein] methyl ester => Pimeloyl-[acyl-carrier protein]. Reaction R09725.

Further reactions
  Biotin => Biotinyl-5'-AMP. ATP + Biotin <=> Diphosphate + Biotinyl-5'-AMP (R01074, EC 6.3.4.15). Catalysed by BirA family transcriptional regulator, biotin operon repressor / biotin---[acetyl-CoA-carboxylase] ligase: birA (lgb_01711).
  Biotinyl-5'-AMP => Holo-[carboxylase]. Biotinyl-5'-AMP + Apo-[carboxylase] <=> AMP + Holo-[carboxylase] (R05145, EC 6.3.4.15). Catalysed by BirA family transcriptional regulator, biotin operon repressor / biotin---[acetyl-CoA-carboxylase] ligase: birA.
